Organism: Nocardioides iriomotensis. Proteins placed by automatic annotation (unreviewed entries).

Other members. Genes: ETU37_08895 (A0A4Q5J639)

Pathway: methylamine degradation (one-carbon metabolism) in Nocardioides iriomotensis.
